Organism: Miscanthus sinensis
Source: MapMan bin assignment (PLAZA 5.0)

Genes assigned to this bin (2):
- Misin19G190500
- Misin18G197300

MapMan bin: Protein modification > targeting peptide maturation > plastid > stromal processing peptidase (SPP)
Identifier: 18.11.3.5
Parent bin: Protein modification > targeting peptide maturation > plastid
